Menaquinone biosynthesis in Streptomyces alkaliterrae

Class: Quinol/quinone metabolism. Proteins placed by automatic annotation (unreviewed entries).

Sub-pathway: menaquinol from 1,4-dihydroxy-2-naphthoate
Step 1 of 2: 1,4-dihydroxy-2-naphthoate polyprenyltransferase (EC 2.5.1.74). Genes: menA (FNX44_022040, A0A5P0YW33)
  an all-trans-polyprenyl diphosphate + 1,4-dihydroxy-2-naphthoate + H(+) = a 2-demethylmenaquinol + CO2 + diphosphate [RHEA:26478]
Step 2 of 2: demethylmenaquinone methyltransferase (EC 2.1.1.163). Genes: menG (FNX44_024350, A0A5P0YY49)
  a 2-demethylmenaquinol + S-adenosyl-L-methionine = a menaquinol + S-adenosyl-L-homocysteine + H(+) [RHEA:42640]

Not placed at a step:
Member: futalosine hydrolase (EC 3.2.2.26). Genes: mqnB (FNX44_014740, A0A5P0YU04)
  futalosine + H2O = dehypoxanthine futalosine + hypoxanthine [RHEA:25904]
Member: aminodeoxyfutalosine synthase (EC 2.5.1.120). Genes: mqnE (FNX44_025030, A0A5P0YXN9)
  3-[(1-carboxyvinyl)-oxy]benzoate + S-adenosyl-L-methionine + H2O = 6-amino-6-deoxyfutalosine + hydrogencarbonate + L-methionine + H(+) [RHEA:33075]
Member: cyclic dehypoxanthinyl futalosine synthase (EC 1.21.98.1). Genes: mqnC (FNX44_026390, A0A5P0Z0Y4)
  dehypoxanthine futalosine + S-adenosyl-L-methionine = cyclic dehypoxanthinylfutalosinate + 5'-deoxyadenosine + L-methionine + H(+) [RHEA:33083]
Member: 5,8-dihydroxy-2-naphthoate synthase (EC 4.1.99.29). Genes: mqnD (FNX44_014745, A0A5P0YS56)
  cyclic dehypoxanthinylfutalosinate = 1,4-dihydroxy-6-naphthoate + dihydroxyacetone [RHEA:33087]
Member: chorismate dehydratase (EC 4.2.1.151). Genes: mqnA (FNX44_016695, A0A5P0YYG6)
  chorismate = 3-[(1-carboxyvinyl)-oxy]benzoate + H2O [RHEA:40051]
